Complex: Predicted complex CDKN2A-ZNF408
Organism: Homo sapiens
Complex Portal accession: CPX-16342

Components:
- CDKN2A (Tumor suppressor ARF, UniProt Q8N726)
- ZNF408 (Zinc finger protein 408, UniProt Q9H9D4)

hu.MAP: huMAP3_02172.1
Evidence: machine learning method evidence used in automatic assertion (ECO:0008004)